Organism: Pontibacillus chungwhensis HN14, genome GCF_030166655.1 (Bacilli); 6 of 8 orthologous groups of one pathway present.

- Pgl, 6-phosphogluconolactonase (COG0363; EC 3.1.1.31): QNI29_RS17975 (WP_231419680.1, 243 aa)
  6-phospho-D-glucono-1,5-lactone + H2O = 6-phospho-D-gluconate + H(+)
- Rpe, Ribulose-5-phosphate 3-epimerase (COG0036; EC 5.1.3.1): QNI29_RS09735 (WP_231416303.1, 217 aa)
  D-ribulose 5-phosphate = D-xylulose 5-phosphate
- RpiA, Ribose 5-phosphate isomerase A (COG0120; EC 5.3.1.6): QNI29_RS08175 (WP_231415938.1, 231 aa)
  aldehydo-D-ribose 5-phosphate = D-ribulose 5-phosphate
- RpiB, Ribose 5-phosphate isomerase B (COG0698; EC 5.3.1.6): QNI29_RS19480 (WP_231417735.1, 145 aa)
  aldehydo-D-ribose 5-phosphate = D-ribulose 5-phosphate
- TktA, Transketolase (COG0021; EC 2.2.1.1): QNI29_RS10460 (WP_231416428.1, 664 aa)
  D-sedoheptulose 7-phosphate + D-glyceraldehyde 3-phosphate = aldehydo-D-ribose 5-phosphate + D-xylulose 5-phosphate
- TalB, Transaldolase (COG0176; EC 2.2.1.2): QNI29_RS19580 (WP_231417718.1, 212 aa)
  D-sedoheptulose 7-phosphate + D-glyceraldehyde 3-phosphate = D-erythrose 4-phosphate + beta-D-fructose 6-phosphate
Not found in this genome: Zwf (COG0364), Gnd (COG0362)

Pathway or system: Pentose phosphate pathway.
